Protein lipoylation via endogenous pathway in Pseudomonas silesiensis

Class: Protein modification. Proteins placed by automatic annotation (unreviewed entries).

Sub-pathway: protein N(6)-(lipoyl)lysine from octanoyl-[acyl-carrier-protein]
Step 1 of 2: lipoyl(octanoyl) transferase (EC 2.3.1.181). Genes: lipB (PMA3_26545, A0A191Z0Q2)
  octanoyl-[ACP] + L-lysyl-[protein] = N(6)-octanoyl-L-lysyl-[protein] + holo-[ACP] + H(+) [RHEA:17665]
Step 2 of 2: lipoyl synthase (EC 2.8.1.8). Genes: lipA (PMA3_26540, A0A191Z022)
  [[Fe-S] cluster scaffold protein carrying a second [4Fe-4S](2+) cluster] + N(6)-octanoyl-L-lysyl-[protein] + 2 oxidized [2Fe-2S]-[ferredoxin] + 2 S-adenosyl-L-methionine + 4 H(+) = [[Fe-S] cluster scaffold protein] + N(6)-[(R)-dihydrolipoyl]-L-lysyl-[protein] + 4 Fe(3+) + 2 hydrogen sulfide + 2 5'-deoxyadenosine + 2 L-methionine + 2 reduced [2Fe-2S]-[ferredoxin] [RHEA:16585]
